Pathway: Terpenoid backbone biosynthesis - Herbaspirillum sp. meg3
KEGG pathway hee00900
Organism: Herbaspirillum sp. meg3 (Prokaryotes > Bacteria > Betaproteobacteria > Herbaspirillum)
Projected from a reference pathway through KEGG orthologs, so not all of it need apply to this organism.
Class: Metabolism > Metabolism of terpenoids and polyketides

Terpenoids, also known as isoprenoids, are a large class of natural products consisting of isoprene (C5) units. There are two biosynthetic pathways, the mevalonate pathway and the non-mevalonate pathway or the MEP/DOXP pathway, for the terpenoid building blocks: isopentenyl diphosphate (IPP) and dimethylallyl diphosphate (DMAPP). The action of prenyltransferases then generates higher-order building blocks: geranyl diphosphate (GPP), farsenyl diphosphate (FPP), and geranylgeranyl diphosphate (GGPP), which are the precursors of monoterpenoids (C10), sesquiterpenoids (C15), and diterpenoids (C20), respectively. Condensation of these building blocks gives rise to the precursors of sterols (C30) and carotenoids (C40). The MEP/DOXP pathway is absent in higher animals and fungi, but in green plants the MEP/DOXP and mevalonate pathways co-exist in separate cellular compartments. The MEP/DOXP pathway, operating in the plastids, is responsible for the formation of essential oil monoterpenes and linalyl acetate, some sesquiterpenes, diterpenes, and carotenoids and phytol. The mevalonate pathway, operating in the cytosol, gives rise to triterpenes, sterols, and most sesquiterpenes.

C5 isoprenoid biosynthesis, non-mevalonate pathway (module M00096, partly present)
Step 1: D-Glyceraldehyde 3-phosphate + Pyruvate <=> 1-Deoxy-D-xylulose 5-phosphate. Pyruvate + D-Glyceraldehyde 3-phosphate <=> 1-Deoxy-D-xylulose 5-phosphate + CO2 (R05636, EC 2.2.1.7). Catalysed by 1-deoxy-D-xylulose-5-phosphate synthase: hmeg3_04815.
Step 2: 1-Deoxy-D-xylulose 5-phosphate => 2-C-Methyl-D-erythritol 4-phosphate. 2-C-Methyl-D-erythritol 4-phosphate + NADP+ <=> 1-Deoxy-D-xylulose 5-phosphate + NADPH + H+ (R05688, EC 1.1.1.267). Catalysed by 1-deoxy-D-xylulose-5-phosphate reductoisomerase: hmeg3_09965.
Step 3: 2-C-Methyl-D-erythritol 4-phosphate => 4-(Cytidine 5'-diphospho)-2-C-methyl-D-erythritol. 2-C-Methyl-D-erythritol 4-phosphate + CTP <=> 4-(Cytidine 5'-diphospho)-2-C-methyl-D-erythritol + Diphosphate (R05633, EC 2.7.7.60). Catalysed by 2-C-methyl-D-erythritol 4-phosphate cytidylyltransferase: hmeg3_08515.
Step 4: 4-(Cytidine 5'-diphospho)-2-C-methyl-D-erythritol => 2-Phospho-4-(cytidine 5'-diphospho)-2-C-methyl-D-erythritol. 4-(Cytidine 5'-diphospho)-2-C-methyl-D-erythritol + ATP <=> 2-Phospho-4-(cytidine 5'-diphospho)-2-C-methyl-D-erythritol + ADP (R05634, EC 2.7.1.148). Catalysed by 4-diphosphocytidyl-2-C-methyl-D-erythritol kinase: hmeg3_04310.
Step 5: 2-Phospho-4-(cytidine 5'-diphospho)-2-C-methyl-D-erythritol => 2-C-Methyl-D-erythritol 2,4-cyclodiphosphate. 2-Phospho-4-(cytidine 5'-diphospho)-2-C-methyl-D-erythritol <=> 2-C-Methyl-D-erythritol 2,4-cyclodiphosphate + CMP (R05637, EC 4.6.1.12). Catalysed by 2-C-methyl-D-erythritol 2,4-cyclodiphosphate synthase: hmeg3_08510.
Step 6: 2-C-Methyl-D-erythritol 2,4-cyclodiphosphate => 1-Hydroxy-2-methyl-2-butenyl 4-diphosphate. 2-C-Methyl-D-erythritol 2,4-cyclodiphosphate + 2 Reduced ferredoxin <=> 1-Hydroxy-2-methyl-2-butenyl 4-diphosphate + H2O + 2 Oxidized ferredoxin (R08689, EC 1.17.7.1). Catalysed by (E)-4-hydroxy-3-methylbut-2-enyl-diphosphate synthase: hmeg3_08870. Alternatively: 1-Hydroxy-2-methyl-2-butenyl 4-diphosphate + H2O + Oxidized flavodoxin <=> 2-C-Methyl-D-erythritol 2,4-cyclodiphosphate + Reduced flavodoxin (R10859, EC 1.17.7.3). Catalysed by (E)-4-hydroxy-3-methylbut-2-enyl-diphosphate synthase: hmeg3_08870.
Step 7: 1-Hydroxy-2-methyl-2-butenyl 4-diphosphate => Isopentenyl diphosphate. 1-Hydroxy-2-methyl-2-butenyl 4-diphosphate + 2 Reduced ferredoxin + 2 H+ <=> Isopentenyl diphosphate + 2 Oxidized ferredoxin + H2O (R05884, EC 1.17.7.4). Catalysed by 4-hydroxy-3-methylbut-2-en-1-yl diphosphate reductase: hmeg3_18300.
Step 8: Isopentenyl diphosphate <=> Dimethylallyl diphosphate. Reaction R01123. No gene is listed for this step.

C10-C20 isoprenoid biosynthesis, bacteria (module M00364, partly present)
Step 1: Dimethylallyl diphosphate + Isopentenyl diphosphate => Geranyl diphosphate. Dimethylallyl diphosphate + Isopentenyl diphosphate <=> Diphosphate + Geranyl diphosphate (R01658, EC 2.5.1.1). Catalysed by farnesyl diphosphate synthase: hmeg3_04810.
Step 2: Geranyl diphosphate + Isopentenyl diphosphate => trans,trans-Farnesyl diphosphate. Geranyl diphosphate + Isopentenyl diphosphate <=> Diphosphate + trans,trans-Farnesyl diphosphate (R02003, EC 2.5.1.10). Catalysed by farnesyl diphosphate synthase: hmeg3_04810.
Step 3: trans,trans-Farnesyl diphosphate + Isopentenyl diphosphate => Geranylgeranyl diphosphate. Reaction R02061. No gene is listed for this step.

Further reactions
- Acetyl-CoA <=> Acetoacetyl-CoA. 2 Acetyl-CoA <=> CoA + Acetoacetyl-CoA (R00238, EC 2.3.1.9). Catalysed by acetyl-CoA C-acetyltransferase: hmeg3_00605, hmeg3_01120, hmeg3_04875, hmeg3_16415, hmeg3_22370.
- (S)-3-Hydroxy-3-methylglutaryl-CoA <=> (R)-Mevalonate. (R)-Mevalonate + CoA + 2 NAD+ <=> (S)-3-Hydroxy-3-methylglutaryl-CoA + 2 NADH + 2 H+ (R02081, EC 1.1.1.88). Catalysed by hydroxymethylglutaryl-CoA reductase: hmeg3_13460.
- trans-Anhydromevalonate 5-phosphate => Isopentenyl phosphate. trans-Anhydromevalonate 5-phosphate <=> Isopentenyl phosphate + CO2 (R12895, EC 4.1.1.126). Catalysed by flavin prenyltransferase: hmeg3_04010.
- 1-Hydroxy-2-methyl-2-butenyl 4-diphosphate => Dimethylallyl diphosphate. Dimethylallyl diphosphate + 2 Oxidized ferredoxin + H2O <=> 1-Hydroxy-2-methyl-2-butenyl 4-diphosphate + 2 Reduced ferredoxin + 2 H+ (R08210, EC 1.17.7.4). Catalysed by 4-hydroxy-3-methylbut-2-en-1-yl diphosphate reductase: hmeg3_18300.
- trans,trans-Farnesyl diphosphate => di-trans,poly-cis-Undecaprenyl diphosphate. trans,trans-Farnesyl diphosphate + 8 Isopentenyl diphosphate <=> di-trans,poly-cis-Undecaprenyl diphosphate + 8 Diphosphate (R06447, EC 2.5.1.31). Catalysed by undecaprenyl diphosphate synthase: uppS (hmeg3_09955).
- trans,trans-Farnesyl diphosphate => all-trans-Octaprenyl diphosphate. trans,trans-Farnesyl diphosphate + 5 Isopentenyl diphosphate <=> all-trans-Octaprenyl diphosphate + 5 Diphosphate (R09248, EC 2.5.1.90). Catalysed by octaprenyl-diphosphate synthase: hmeg3_21890.
- S-Farnesyl protein => Protein C-terminal S-farnesyl-L-cysteine. S-Farnesyl protein + H2O <=> Protein C-terminal S-farnesyl-L-cysteine + Peptide (R09845, EC 3.4.24.84). Catalysed by STE24 endopeptidase: hmeg3_06895.

Compounds on the reference map, across all species
Pyruvate; Acetyl-CoA; D-Glyceraldehyde 3-phosphate; Isopentenyl diphosphate; Dimethylallyl diphosphate; Acetoacetyl-CoA; Geranyl diphosphate; Geranylgeranyl diphosphate; (S)-3-Hydroxy-3-methylglutaryl-CoA; (R)-Mevalonate; trans,trans-Farnesyl diphosphate; (R)-5-Phosphomevalonate; (2E,6E)-Farnesol; (R)-5-Diphosphomevalonate; all-trans-Hexaprenyl diphosphate; cis-1,4-Polyisoprene; 2-trans,6-trans-Farnesal; all-trans-Nonaprenyl diphosphate; all-trans-Octaprenyl diphosphate; all-trans-Heptaprenyl diphosphate; Protein C-terminal S-farnesyl-L-cysteine; di-trans,poly-cis-Undecaprenyl diphosphate; Protein C-terminal S-farnesyl-L-cysteine methyl ester; Phytyl diphosphate; ditrans,polycis-Polyprenyl diphosphate; Polyprenol; 2-C-Methyl-D-erythritol 4-phosphate; 4-(Cytidine 5'-diphospho)-2-C-methyl-D-erythritol; 2-Phospho-4-(cytidine 5'-diphospho)-2-C-methyl-D-erythritol; 1-Deoxy-D-xylulose 5-phosphate; 2-C-Methyl-D-erythritol 2,4-cyclodiphosphate; 1-Hydroxy-2-methyl-2-butenyl 4-diphosphate; Isoprene; 2-cis,6-trans-Farnesyl diphosphate; all-trans-Decaprenyl diphosphate; trans,octacis-Decaprenyl diphosphate; Farnesylcysteine; 2-cis,6-cis-Farnesyl diphosphate; tritrans,heptacis-Undecaprenyl diphosphate; trans,polycis-Polyprenyl diphosphate; S-Farnesyl protein; trans,trans-Farnesyl phosphate; Isopentenyl phosphate; (R)-Mevalonate 3-phosphate; (R)-Mevalonate 3,5-bisphosphate; trans-Anhydromevalonate 5-phosphate

Related pathways
- Glycolysis / Gluconeogenesis; Ubiquinone and other terpenoid-quinone biosynthesis; Cysteine and methionine metabolism; Carotenoid biosynthesis
